L-arginine biosynthesis in Prevotella koreensis

Class: Amino-acid biosynthesis. Proteins placed by automatic annotation (unreviewed entries).

Other members. Genes: argR (EHV08_08670, A0A432LLX9)
